Organism: Modestobacter muralis. Proteins placed by automatic annotation (unreviewed entries).

Sub-pathway: CoA from (R)-pantothenate
Step 1 of 5: pantothenate kinase (EC 2.7.1.33). Genes: coaX (GCU67_11030, A0A6P0EW50), coaA (GCU67_14555, A0A6P0HAT4)
  (R)-pantothenate + ATP = (R)-4'-phosphopantothenate + ADP + H(+) [RHEA:16373]
Step 3 of 5: phosphopantothenoylcysteine decarboxylase (EC 4.1.1.36); phosphopantothenate--cysteine ligase (CTP) (EC 6.3.2.5). Genes: coaBC (GCU67_18640, A0A6P0F4I1)
  N-[(R)-4-phosphopantothenoyl]-L-cysteine + H(+) = (R)-4'-phosphopantetheine + CO2 [RHEA:16793]
  (R)-4'-phosphopantothenate + L-cysteine + CTP = N-[(R)-4-phosphopantothenoyl]-L-cysteine + CMP + diphosphate + H(+) [RHEA:19397]
Step 4 of 5: pantetheine-phosphate adenylyltransferase (EC 2.7.7.3). Genes: coaD (GCU67_15700, A0A6P0H9D7)
  (R)-4'-phosphopantetheine + ATP + H(+) = 3'-dephospho-CoA + diphosphate [RHEA:19801]

Pathway: coenzyme A biosynthesis (cofactor biosynthesis) in Modestobacter muralis.
